Riboflavin biosynthesis in Pannonibacter tanglangensis

Class: Cofactor biosynthesis. Proteins placed by automatic annotation (unreviewed entries).

Sub-pathway: 2-hydroxy-3-oxobutyl phosphate from D-ribulose 5-phosphate
Step 1 of 1: 3,4-dihydroxy-2-butanone-4-phosphate synthase (EC 4.1.99.12). Genes: ribB (GWI72_11395, A0A7X5J9Y3)
  D-ribulose 5-phosphate = (2S)-2-hydroxy-3-oxobutyl phosphate + formate + H(+) [RHEA:18457]

Sub-pathway: 5-amino-6-(D-ribitylamino)uracil from GTP
Step 2 of 4: diaminohydroxyphosphoribosylaminopyrimidine deaminase (EC 3.5.4.26); 5-amino-6-(5-phosphoribosylamino)uracil reductase (EC 1.1.1.193). Genes: ribD (GWI72_07875, A0A7X5J7Z7)
  2,5-diamino-6-hydroxy-4-(5-phosphoribosylamino)-pyrimidine + H2O + H(+) = 5-amino-6-(5-phospho-D-ribosylamino)uracil + NH4(+) [RHEA:21868]
  5-amino-6-(5-phospho-D-ribitylamino)uracil + NADP(+) = 5-amino-6-(5-phospho-D-ribosylamino)uracil + NADPH + H(+) [RHEA:17845]

Sub-pathway: riboflavin from 2-hydroxy-3-oxobutyl phosphate and 5-amino-6-(D-ribitylamino)uracil
Step 1 of 2: 6,7-dimethyl-8-ribityllumazine synthase (EC 2.5.1.78). Genes: ribH (GWI72_07865, A0A7X5J8S4)
  (2S)-2-hydroxy-3-oxobutyl phosphate + 5-amino-6-(D-ribitylamino)uracil = 6,7-dimethyl-8-(1-D-ribityl)lumazine + phosphate + 2 H2O + H(+) [RHEA:26152]
